Protoporphyrin-IX biosynthesis in Profundibacter amoris

Class: Porphyrin-containing compound metabolism. Proteins placed by automatic annotation (unreviewed entries).

Sub-pathway: 5-aminolevulinate from glycine
Step 1 of 1: 5-aminolevulinate synthase (EC 2.3.1.37). Genes: hemA (BAR1_10235, A0A347UHE5)
  succinyl-CoA + glycine + H(+) = 5-aminolevulinate + CO2 + CoA [RHEA:12921]

Sub-pathway: coproporphyrinogen-III from 5-aminolevulinate
Step 1 of 4: porphobilinogen synthase (EC 4.2.1.24). Genes: BAR1_08110 (A0A347UGB9)
  2 5-aminolevulinate = porphobilinogen + 2 H2O + H(+) [RHEA:24064]
Step 2 of 4: hydroxymethylbilane synthase (EC 2.5.1.61). Genes: hemC (BAR1_14025, A0A347UJB7)
  4 porphobilinogen + H2O = hydroxymethylbilane + 4 NH4(+) [RHEA:13185]
Step 4 of 4: uroporphyrinogen decarboxylase (EC 4.1.1.37). Genes: hemE (BAR1_14030, A0A347UJB8)
  uroporphyrinogen III + 4 H(+) = coproporphyrinogen III + 4 CO2 [RHEA:19865]

Sub-pathway: protoporphyrinogen-IX from coproporphyrinogen-III (AdoMet route)
Step 1 of 1: coproporphyrinogen dehydrogenase (EC 1.3.98.3). Genes: hemN (BAR1_14150, A0A347UJE1)
  coproporphyrinogen III + 2 S-adenosyl-L-methionine = protoporphyrinogen IX + 2 5'-deoxyadenosine + 2 L-methionine + 2 CO2 [RHEA:15425]

Sub-pathway: protoporphyrin-IX from protoporphyrinogen-IX
Step 1 of 1. Genes: hemJ (BAR1_17380, A0A347UL17)
  protoporphyrinogen IX + 3 A = protoporphyrin IX + 3 AH2 [RHEA:62000]
